L-arginine degradation via ADI pathway in Dickeya parazeae Ech586

Class: Amino-acid degradation. Proteins placed by automatic annotation (unreviewed entries).

Sub-pathway: carbamoyl phosphate from L-arginine
Step 1 of 2: arginine deiminase (EC 3.5.3.6). Genes: arcA (Dd586_0388, D2C2P1)
  L-arginine + H2O = L-citrulline + NH4(+) [RHEA:19597]
